Coenzyme metabolism > chlorophyll metabolism > chlorophyll biosynthesis > divinyl chlorophyllide-a 8-vinyl-reductase (DVR)
Zea mays, MapMan bin assignment (PLAZA 5.0)

Identifier: 7.13.1.7
Parent bin: Coenzyme metabolism > chlorophyll metabolism > chlorophyll biosynthesis

Genes assigned to this bin (1):
- LOC100281890 (PCB2)
